A KEGG organism pathway
Organism: Providencia zhejiangensis (Prokaryotes > Bacteria > Enterobacteria > Providencia)
Projected from a reference pathway through KEGG orthologs, so not all of it need apply to this organism.
Only part of this genome's gene assignments is listed here.

## Genes
* sctE (ACE2AM_01005): invasin B [K13285]

Name of this pathway: Bacterial invasion of epithelial cells - Providencia zhejiangensis
KEGG pathway pzn05100
Class: Human Diseases > Infectious disease: bacterial
